Organism: Thermodesulfobium narugense DSM 14796, genome GCF_000212395.1 (Clostridia); 6 of 8 orthologous groups of one pathway present.

- UbiE, Ubiquinone/menaquinone biosynthesis C-methylase UbiE/MenG (COG2226): THENA_RS04415 (WP_013756219.1, 301 aa), THENA_RS05130 (WP_013756359.1, 401 aa), THENA_RS07325 (WP_013756766.1, 229 aa), THENA_RS07825 (WP_013756864.1, 394 aa), THENA_RS09205 (WP_013757131.1, 188 aa), THENA_RS09305 (WP_013757154.1, 255 aa)
- BioF, 7-keto-8-aminopelargonate synthetase (COG0156; EC 2.3.1.47): THENA_RS09325 (WP_013757158.1, 383 aa)
  6-carboxyhexanoyl-[ACP] + L-alanine + H(+) = (8S)-8-amino-7-oxononanoate + holo-[ACP] + CO2
- BioA, Adenosylmethionine-8-amino-7-oxononanoate aminotransferase (COG0161; EC 2.6.1.62): THENA_RS09290 (WP_013757151.1, 440 aa)
  (8S)-8-amino-7-oxononanoate + S-adenosyl-L-methionine = S-adenosyl-4-methylsulfanyl-2-oxobutanoate + (7R,8S)-7,8-diammoniononanoate
- BioD, Dethiobiotin synthetase (COG0132; EC 6.3.3.3): THENA_RS09295 (WP_013757152.1, 188 aa)
  (7R,8S)-7,8-diammoniononanoate + CO2 + ATP = (4R,5S)-dethiobiotin + ADP + phosphate + 3 H(+)
- BioB, Biotin synthase (COG0502; EC 2.8.1.6): THENA_RS07730 (WP_013756846.1, 334 aa), THENA_RS08775 (WP_013757046.1, 314 aa)
  (4R,5S)-dethiobiotin + (sulfur carrier)-SH + 2 reduced [2Fe-2S]-[ferredoxin] + 2 S-adenosyl-L-methionine = (sulfur carrier)-H + biotin + 2 5'-deoxyadenosine + 2 L-methionine + 2 oxidized [2Fe-2S]-[ferredoxin]
- BirA2, Biotin-protein ligase (COG0340; EC 6.3.4.15): THENA_RS04605 (WP_013756258.1, 239 aa)
  biotin + L-lysyl-[protein] + ATP = N(6)-biotinyl-L-lysyl-[protein] + AMP + diphosphate + H(+)
Not found in this genome: CypX (COG2124), BioW (COG1424)

Pathway or system: Biotin biosynthesis.
